L-histidine degradation into L-glutamate in Riemerella columbipharyngis

Class: Amino-acid degradation. Proteins placed by automatic annotation (unreviewed entries).

Sub-pathway: N-formimidoyl-L-glutamate from L-histidine
Step 1 of 3: histidine ammonia-lyase (EC 4.3.1.3). Genes: SAMN05421544_10356 (A0A1G7A5P1)
  L-histidine = trans-urocanate + NH4(+) [RHEA:21232]
Step 2 of 3: urocanate hydratase (EC 4.2.1.49). Genes: SAMN05421544_1021 (A0A1G6ZA68)
  4-imidazolone-5-propanoate = trans-urocanate + H2O [RHEA:13101]

Sub-pathway: L-glutamate from N-formimidoyl-L-glutamate (hydrolase route)
Step 1 of 1: formimidoylglutamase (EC 3.5.3.8). Genes: hutG (SAMN05421544_101239, A0A1G6YRT6)
  N-formimidoyl-L-glutamate + H2O = formamide + L-glutamate [RHEA:22492]
